Biotin metabolism - Thermoanaerobacter brockii
KEGG pathway tbo00780
Organism: Thermoanaerobacter brockii (Prokaryotes > Bacteria > Clostridia > Thermoanaerobacter)
Derived from the reference map by orthology, which does not show that the pathway is active here.
Class: Metabolism > Metabolism of cofactors and vitamins

[Pimeloyl-ACP biosynthesis, BioC-BioH pathway, malonyl-ACP => pimeloyl-ACP (module M00572, partly present)]
1) Malonyl-[acyl-carrier protein] => Malonyl-[acp] methyl ester. Reaction R09543. No gene is listed for this step.
2) Malonyl-[acp] methyl ester => 3-Ketoglutaryl-[acp] methyl ester. Malonyl-[acp] methyl ester + Malonyl-[acyl-carrier protein] <=> 3-Ketoglutaryl-[acp] methyl ester + CO2 + Acyl-carrier protein (R10115, EC 2.3.1.179). Catalysed by 3-oxoacyl-[acyl-carrier-protein] synthase II: Thebr_1314.
3) 3-Ketoglutaryl-[acp] methyl ester => 3-Hydroxyglutaryl-[acp] methyl ester. 3-Ketoglutaryl-[acp] methyl ester + NADPH + H+ <=> 3-Hydroxyglutaryl-[acp] methyl ester + NADP+ (R10116, EC 1.1.1.100). Catalysed by 3-oxoacyl-[acyl-carrier protein] reductase: Thebr_1316, Thebr_2237.
4) 3-Hydroxyglutaryl-[acp] methyl ester => Enoylglutaryl-[acp] methyl ester. 3-Hydroxyglutaryl-[acp] methyl ester <=> Enoylglutaryl-[acp] methyl ester + H2O (R10117, EC 4.2.1.59). Catalysed by 3-hydroxyacyl-[acyl-carrier-protein] dehydratase: Thebr_2134.
5) Enoylglutaryl-[acp] methyl ester => Glutaryl-[acp] methyl ester. Reaction R10118. No gene is listed for this step.
6) Glutaryl-[acp] methyl ester => 3-Ketopimeloyl-[acp] methyl ester. Glutaryl-[acp] methyl ester + Malonyl-[acyl-carrier protein] <=> 3-Ketopimeloyl-[acp] methyl ester + CO2 + Acyl-carrier protein (R10119, EC 2.3.1.179). Catalysed by 3-oxoacyl-[acyl-carrier-protein] synthase II: Thebr_1314.
7) 3-Ketopimeloyl-[acp] methyl ester => 3-Hydroxypimeloyl-[acp] methyl ester. 3-Ketopimeloyl-[acp] methyl ester + NADPH + H+ <=> 3-Hydroxypimeloyl-[acp] methyl ester + NADP+ (R10120, EC 1.1.1.100). Catalysed by 3-oxoacyl-[acyl-carrier protein] reductase: Thebr_1316, Thebr_2237.
8) 3-Hydroxypimeloyl-[acp] methyl ester => Enoylpimeloyl-[acp] methyl ester. 3-Hydroxypimeloyl-[acp] methyl ester <=> Enoylpimeloyl-[acp] methyl ester + H2O (R10121, EC 4.2.1.59). Catalysed by 3-hydroxyacyl-[acyl-carrier-protein] dehydratase: Thebr_2134.
9) Enoylpimeloyl-[acp] methyl ester => Pimeloyl-[acyl-carrier protein] methyl ester. Reaction R10122. No gene is listed for this step.
10) Pimeloyl-[acyl-carrier protein] methyl ester => Pimeloyl-[acyl-carrier protein]. Reaction R09725. No gene is listed for this step.

[Further reactions]
Dethiobiotin => Biotin. Dethiobiotin + Sulfur donor + 2 S-Adenosyl-L-methionine + 2 e- + 2 H+ <=> Biotin + 2 L-Methionine + 2 5'-Deoxyadenosine (R01078, EC 2.8.1.6). Catalysed by biotin synthase: Thebr_0661.
Biotin => Biotinyl-5'-AMP. ATP + Biotin <=> Diphosphate + Biotinyl-5'-AMP (R01074, EC 6.3.4.15). Catalysed by BirA family transcriptional regulator, biotin operon repressor / biotin---[acetyl-CoA-carboxylase] ligase: Thebr_0590.
Biotinyl-5'-AMP => Holo-[carboxylase]. Biotinyl-5'-AMP + Apo-[carboxylase] <=> AMP + Holo-[carboxylase] (R05145, EC 6.3.4.15). Catalysed by BirA family transcriptional regulator, biotin operon repressor / biotin---[acetyl-CoA-carboxylase] ligase: Thebr_0590.
